Pathway: Cysteine and methionine metabolism - Natronosalvus rutilus
KEGG pathway sawl00270
Organism: Natronosalvus rutilus (Prokaryotes > Archaea > Methanobacteriota > Natronosalvus)
Derived from the reference map by orthology, which does not show that the pathway is active here.
Class: Metabolism > Amino acid metabolism

Cysteine and methionine are sulfur-containing amino acids. Cysteine is synthesized from serine through different pathways in different organism groups. In bacteria and plants, cysteine is converted from serine (via acetylserine) by transfer of hydrogen sulfide. In animals, methionine-derived homocysteine is used as sulfur source and its condensation product with serine (cystathionine) is converted to cysteine. Cysteine is metabolized to pyruvate in multiple routes. Methionine is an essential amino acid, which animals cannot synthesize. In bacteria and plants, methionine is synthesized from aspartate. S-Adenosylmethionine (SAM), synthesized from methionine and ATP, is a methyl group donor in many important transfer reactions including DNA methylation for regulation of gene expression. SAM may also be used to regenerate methionine in the methionine salvage pathway.

## Methionine degradation (module M00035, complete in this genome)
1) L-Methionine => S-Adenosyl-L-methionine. Orthophosphate + Diphosphate + S-Adenosyl-L-methionine <=> ATP + L-Methionine + H2O (R00177, EC 2.5.1.6). Catalysed by S-adenosylmethionine synthetase: NGM29_11010.
2) S-Adenosyl-L-methionine => S-Adenosyl-L-homocysteine. S-Adenosyl-L-methionine + DNA cytosine <=> S-Adenosyl-L-homocysteine + 5-Methylcytosine in DNA (R04858, EC 2.1.1.37). Catalysed by DNA (cytosine-5)-methyltransferase 1: NGM29_20820.
3) S-Adenosyl-L-homocysteine => L-Homocysteine. S-Adenosyl-L-homocysteine + H2O <=> Adenosine + L-Homocysteine (R00192, EC 3.13.2.1). Catalysed by adenosylhomocysteinase: NGM29_01690.
4) L-Serine + L-Homocysteine => L-Cystathionine. L-Serine + L-Homocysteine <=> L-Cystathionine + H2O (R01290, EC 4.2.1.22). Catalysed by cystathionine beta-synthase: NGM29_05675.

## Methionine biosynthesis, aspartate => homoserine => methionine (module M00017, partly present)
1) L-Aspartate => 4-Phospho-L-aspartate. ATP + L-Aspartate <=> ADP + 4-Phospho-L-aspartate (R00480, EC 2.7.2.4). Catalysed by aspartate kinase: NGM29_01095.
2) 4-Phospho-L-aspartate => L-Aspartate 4-semialdehyde. L-Aspartate 4-semialdehyde + Orthophosphate + NADP+ <=> 4-Phospho-L-aspartate + NADPH + H+ (R02291, EC 1.2.1.11). Catalysed by aspartate-semialdehyde dehydrogenase: asd (NGM29_13545).
3) L-Aspartate 4-semialdehyde <=> L-Homoserine. L-Homoserine + NAD+ <=> L-Aspartate 4-semialdehyde + NADH + H+ (R01773, EC 1.1.1.3). Catalysed by homoserine dehydrogenase: NGM29_09230. Alternatively: L-Homoserine + NADP+ <=> L-Aspartate 4-semialdehyde + NADPH + H+ (R01775, EC 1.1.1.3). Catalysed by homoserine dehydrogenase: NGM29_09230.
4) L-Homoserine <=> O-Succinyl-L-homoserine. Succinyl-CoA + L-Homoserine <=> CoA + O-Succinyl-L-homoserine (R01777, EC 2.3.1.46). Catalysed by homoserine O-acetyltransferase/O-succinyltransferase: metX (NGM29_02345).
5) O-Succinyl-L-homoserine => L-Cystathionine. Reaction R03260. No gene is listed for this step.
6) From the product of step 3: L-Homoserine => O-Phospho-L-homoserine. ATP + L-Homoserine <=> ADP + O-Phospho-L-homoserine (R01771, EC 2.7.1.39). Catalysed by homoserine kinase: NGM29_01655.
7) O-Phospho-L-homoserine => L-Cystathionine. Reaction R13363. No gene is listed for this step.
8) L-Cystathionine => L-Homocysteine. Reaction R01286. No gene is listed for this step.
9) L-Homocysteine => L-Methionine. 5-Methyltetrahydropteroyltri-L-glutamate + L-Homocysteine <=> Tetrahydropteroyltri-L-glutamate + L-Methionine (R04405, EC 2.1.1.14). Catalysed by 5-methyltetrahydropteroyltriglutamate--homocysteine methyltransferase: NGM29_08555, NGM29_10495, NGM29_13535, NGM29_13540.

## Further reactions
- 5'-Methylthioadenosine => S-Methyl-5-thio-D-ribose 1-phosphate. 5'-Methylthioadenosine + Orthophosphate <=> Adenine + S-Methyl-5-thio-D-ribose 1-phosphate (R01402, EC 2.4.2.28). Catalysed by 5'-methylthioadenosine phosphorylase: mtnP (NGM29_17250).
- L-Cystathionine <=> L-Cysteine. L-Cystathionine + H2O <=> L-Cysteine + Ammonia + 2-Oxobutanoate (R01001, EC 4.4.1.1). Catalysed by cystathionine gamma-lyase: NGM29_14825, NGM29_13500.
- O-Acetyl-L-serine + Hydrogen sulfide => L-Cysteine. O-Acetyl-L-serine + Hydrogen sulfide <=> L-Cysteine + Acetate (R00897, EC 2.5.1.47). Catalysed by cysteine synthase: NGM29_14105, NGM29_16095.
- Methanethiol => L-Methionine. O-Acetyl-L-homoserine + Methanethiol <=> L-Methionine + Acetate (R00651, EC 2.5.1.49). Catalysed by O-acetylhomoserine (thiol)-lyase: NGM29_02350, NGM29_11545.
- 5'-Methylthioadenosine => 5'-S-Methyl-5'-thioinosine. 5'-Methylthioadenosine + H2O <=> 5'-S-Methyl-5'-thioinosine + Ammonia (R09660, EC 3.5.4.31). Catalysed by 5-methylthioadenosine/S-adenosylhomocysteine deaminase: NGM29_01700, NGM29_00325.
- S-Inosyl-L-homocysteine => S-Adenosyl-L-homocysteine. S-Adenosyl-L-homocysteine + H2O <=> S-Inosyl-L-homocysteine + Ammonia (R00193, EC 3.5.4.28). Catalysed by 5-methylthioadenosine/S-adenosylhomocysteine deaminase: NGM29_01700, NGM29_00325.
- L-Homoserine => O-Acetyl-L-homoserine. Acetyl-CoA + L-Homoserine <=> CoA + O-Acetyl-L-homoserine (R01776, EC 2.3.1.31). Catalysed by homoserine O-acetyltransferase/O-succinyltransferase: metX.
- O-Acetyl-L-homoserine => L-Homocysteine. O-Acetyl-L-homoserine + Hydrogen sulfide <=> L-Homocysteine + Acetate (R01287, EC 2.5.1.49). Catalysed by O-acetylhomoserine (thiol)-lyase: NGM29_02350, NGM29_11545.
- O-Acetyl-L-homoserine => L-Homocysteine. O-Acetyl-L-homoserine + Thiosulfate + Thioredoxin + H+ <=> L-Homocysteine + Sulfite + Thioredoxin disulfide + Acetate (R02026). Catalysed by O-acetylhomoserine (thiol)-lyase: NGM29_02350, NGM29_11545.
- 2-Oxobutanoate <=> (S)-2-Aminobutanoate. (S)-2-Aminobutanoate + 2-Oxoglutarate <=> 2-Oxobutanoate + L-Glutamate (R10991, EC 2.6.1.42). Catalysed by branched-chain amino acid aminotransferase: NGM29_09545, NGM29_15605.
- L-Cysteine <=> Pyruvate. L-Cysteine + H2O <=> Hydrogen sulfide + Pyruvate + Ammonia (R00782, EC 4.4.1.1). Catalysed by cystathionine gamma-lyase: NGM29_14825, NGM29_13500.
- 3-Sulfino-L-alanine => 3-Sulfinylpyruvate. 3-Sulfino-L-alanine + 2-Oxoglutarate <=> 3-Sulfinylpyruvate + L-Glutamate (R02619, EC 2.6.1.1). Catalysed by aspartate aminotransferase: NGM29_10985, NGM29_16815, NGM29_18635, NGM29_17585.
- Mercaptopyruvate => Pyruvate. Mercaptopyruvate + Thioredoxin <=> Hydrogen sulfide + Pyruvate + Thioredoxin disulfide (R03105, EC 2.8.1.2). Catalysed by thiosulfate/3-mercaptopyruvate sulfurtransferase: NGM29_01160, NGM29_01165.
- L-Cysteine <=> Mercaptopyruvate. L-Cysteine + 2-Oxoglutarate <=> Mercaptopyruvate + Glutamate (R00896, EC 2.6.1.1). Catalysed by aspartate aminotransferase: NGM29_10985, NGM29_16815, NGM29_18635, NGM29_17585.
- L-Cysteate <=> 3-Sulfopyruvate. L-Cysteate + 2-Oxoglutarate <=> 3-Sulfopyruvate + L-Glutamate (R02433, EC 2.6.1.1). Catalysed by aspartate aminotransferase: NGM29_10985, NGM29_16815, NGM29_18635, NGM29_17585.
- L-Cystine => Thiocysteine. L-Cystine + H2O <=> Pyruvate + Ammonia + Thiocysteine (R02408, EC 4.4.1.1). Catalysed by cystathionine gamma-lyase: NGM29_14825, NGM29_13500.
- 3-Phosphonooxypyruvate <=> 3-Phospho-D-glycerate. 3-Phospho-D-glycerate + NAD+ <=> 3-Phosphonooxypyruvate + NADH + H+ (R01513, EC 1.1.1.95). Catalysed by D-3-phosphoglycerate dehydrogenase / 2-oxoglutarate reductase: serA (NGM29_03900).
- O-Phospho-L-serine => L-Cysteine. O-Phospho-L-serine + Hydrogen sulfide <=> L-Cysteine + Orthophosphate (R07274, EC 2.5.1.47). Catalysed by cysteine synthase: NGM29_14105, NGM29_16095.
- (2R)-3-Sulfolactate <=> 3-Sulfopyruvate. (2R)-3-Sulfolactate + NAD+ <=> 3-Sulfopyruvate + NADH + H+ (R07136, EC 1.1.1.37). Catalysed by malate dehydrogenase: mdh (NGM29_05070).

## Compounds on the reference map, across all species
S-Adenosyl-L-methionine; S-Adenosyl-L-homocysteine; Pyruvate; L-Alanine; L-Aspartate; Glutathione; Sulfate; L-Serine; L-Methionine; Sulfite; L-Cysteine; 2-Oxobutanoate; L-Homocysteine; 5'-Methylthioadenosine; 3-Phospho-D-glycerate; L-Homoserine; Hydrogen sulfide; Methanethiol; L-Aspartate 4-semialdehyde; L-Cystine; L-Cysteate; 3-Sulfino-L-alanine; D-Cysteine; Mercaptopyruvate; O-Acetyl-L-serine; O-Phospho-L-serine; O-Acetyl-L-homoserine; O-Succinyl-L-homoserine; S-Adenosylmethioninamine; 4-Methylthio-2-oxobutanoic acid; 1-Aminocyclopropane-1-carboxylate; L-Homocystine; Thiocysteine; Dehydroalanine; L-Cystathionine; (S)-2-Aminobutanoate; L-Methionine S-oxide; 4-Phospho-L-aspartate; 5-Methylthio-D-ribose; N-Formylmethionine; 3-Phosphonooxypyruvate; S-Inosyl-L-homocysteine; S-Ribosyl-L-homocysteine; S-Methyl-5-thio-D-ribose 1-phosphate; S-Methyl-5-thio-D-ribulose 1-phosphate; Nicotianamine; Aminoacyl-L-methionine; S-Glutathionyl-L-cysteine; 3-Sulfinylpyruvate; 3-Sulfopyruvate; 3-Mercaptolactate; S-Sulfo-L-cysteine; Ethylene; 3-(Methylthio)propanoate; Sulfur dioxide; 1-Deoxy-D-xylulose 5-phosphate; HSO3-; (S)-3-Sulfolactate; (2R)-3-Sulfolactate; 1,2-Dihydroxy-5-(methylthio)pent-1-en-3-one; 2,3-Diketo-5-methylthiopentyl-1-phosphate; 2-Hydroxy-3-keto-5-methylthiopentenyl-1-phosphate; N-Acyl-L-homoserine lactone; 5'-S-Methyl-5'-thioinosine; gamma-L-Glutamyl-L-2-aminobutyrate; Ophthalmate; S-Methyl-1-thio-D-xylulose 5-phosphate

## Modules complete in this genome
- Methionine degradation (M00035)
- Cysteine biosynthesis, homocysteine + serine => cysteine (M00338)

## Related pathways
- Glycolysis / Gluconeogenesis; Alanine, aspartate and glutamate metabolism; Glycine, serine and threonine metabolism; Valine, leucine and isoleucine biosynthesis; Taurine and hypotaurine metabolism; Glutathione metabolism; Pyruvate metabolism; Propanoate metabolism; Pantothenate and CoA biosynthesis; Terpenoid backbone biosynthesis; Sulfur metabolism
